Organism: Pseudomonas moraviensis. Proteins placed by automatic annotation (unreviewed entries).

Sub-pathway: L-leucine from 3-methyl-2-oxobutanoate
Step 1 of 4: 2-isopropylmalate synthase (EC 2.3.3.13). Genes: leuA (CKQ80_19775, A0A2A2PPP5)
  3-methyl-2-oxobutanoate + acetyl-CoA + H2O = (2S)-2-isopropylmalate + CoA + H(+) [RHEA:21524]
Step 2 of 4: 3-isopropylmalate dehydratase (EC 4.2.1.33). Genes: leuD (CKQ80_23125, A0A2A2PQY2), leuC (CKQ80_24180, A0A2A2PRL6), leuD (CKQ80_24185, A0A2A2PS45), leuC (CKQ80_23120, A0A2A2PS82)
  (2R,3S)-3-isopropylmalate = (2S)-2-isopropylmalate [RHEA:32287]
Step 3 of 4: 3-isopropylmalate dehydrogenase (EC 1.1.1.85). Genes: leuB (CKQ80_24195, A0A2A2PS26)
  (2R,3S)-3-isopropylmalate + NAD(+) = 4-methyl-2-oxopentanoate + CO2 + NADH [RHEA:32271]
Step 4 of 4: branched-chain-amino-acid transaminase (EC 2.6.1.42). Genes: CKQ80_25415 (A0A2A2PS74)
  L-valine + 2-oxoglutarate = 3-methyl-2-oxobutanoate + L-glutamate [RHEA:24813]
  L-leucine + 2-oxoglutarate = 4-methyl-2-oxopentanoate + L-glutamate [RHEA:18321]
  L-isoleucine + 2-oxoglutarate = (S)-3-methyl-2-oxopentanoate + L-glutamate [RHEA:24801]

Pathway: L-leucine biosynthesis (amino-acid biosynthesis) in Pseudomonas moraviensis.
